One subsystem of AGORA2 Peptostreptococcus russellii Calf135, a genome-scale metabolic model of Peptostreptococcus russellii Calf135, version 2.01: 9 reactions and 9 genes.
Reactions are grouped by the subsystem they have in other AGORA2 strains.

- 5-amino-1-(5-phospho-D-ribosyl)imidazole-4-carboxylate + H+ => 5-amino-1-(5-phospho-D-ribosyl)imidazole + CO2 in the cytoplasm. 5aizc decarboxylase (EC 4.1.1.21), encoded by (unknown gene and BMY82_RS02905) or BMY82_RS02905.
- Adenosine + H2O + H+ => Inosine + Ammonium in the cytoplasm. Adenosine Deaminase (EC 3.5.4.4), encoded by BMY82_RS01260.
- Inosine + phosphate <=> Hypoxanthine + alpha-D-Ribose 1-phosphate in the cytoplasm. Purine-Nucleoside Phosphorylase (Inosine) (EC 2.4.2.1, 2.4.2.15), encoded by BMY82_RS04865 or BMY82_RS00365.
- Deoxyinosine + phosphate <=> 2-Deoxy-D-ribose 1-phosphate + Hypoxanthine in the cytoplasm. Purine-Nucleoside Phosphorylase (Deoxyinosine) (EC 2.4.2.1, 2.4.2.4), encoded by BMY82_RS00365 or BMY82_RS04865.
- 2-deoxyadenosine + phosphate <=> 2-Deoxy-D-ribose 1-phosphate + Adenine in the cytoplasm. Purine-Nucleoside Phosphorylase (Deoxyadenosine) (EC 2.4.2.1), encoded by BMY82_RS00365 or BMY82_RS04865.
- Deoxyguanosine + phosphate <=> 2-Deoxy-D-ribose 1-phosphate + Guanine in the cytoplasm. Purine-Nucleoside Phosphorylase (Deoxyguanosine) (EC 2.4.2.1, 2.4.2.4), encoded by BMY82_RS04865 or BMY82_RS00365.
- Guanosine + phosphate <=> Guanine + alpha-D-Ribose 1-phosphate in the cytoplasm. Purine-Nucleoside Phosphorylase (Guanosine) (EC 2.4.2.1, 2.4.2.15), encoded by BMY82_RS00365 or BMY82_RS04865.
- Adenosine + H2O => Adenine + D-ribose in the cytoplasm. adenosine hydrolase (EC 3.2.2.8), encoded by BMY82_RS07040 or BMY82_RS05005.
- Diphosphate + Xanthosine 5-phosphate <=> 5-Phospho-alpha-D-ribose 1-diphosphate + Xanthine in the cytoplasm. Xanthine phosphoribosyltransferase, reversible (EC 2.4.2.22, 2.4.2.8), encoded by BMY82_RS03335 or BMY82_RS00105 or BMY82_RS00790.

Genes: BMY82_RS02905, BMY82_RS01260, BMY82_RS07040, BMY82_RS05005, BMY82_RS00365, BMY82_RS04865, BMY82_RS03335, BMY82_RS00105, BMY82_RS00790

Subsystem: Purine catabolism